Organism: Tripterygium wilfordii
Source: MapMan bin assignment (PLAZA 5.0)

Arabinogalactan-protein (61):
TWI39G1269, TWI75G0026, TWI31G0432, TWI75G0772, TWI73G0521, TWI59G0880, TWI53G1332, TWI75G0689, TWI18G0704, TWI38G1774, TWI18G0839, TWI09G0131, TWI75G1301, TWI31G1265, TWI63G1629, TWI18G0838, TWI53G0413, TWI60G1209, TWI32G1312, TWI60G0572, TWI73G1010, TWI12G1203, TWI79G1492, TWI39G0229, TWI23G1326,
TWI38G1243, TWI74G0692, TWI59G0566, TWI53G1671, TWI74G1210, TWI59G0831, TWI56G0192, TWI75G1863, TWI36G1047, TWI53G0055, TWI73G1178, TWI31G1202, TWI53G1246, TWI59G0688, TWI53G2058, TWI14G0917, TWI53G0238, TWI74G0629, TWI12G1141, TWI36G0120, TWI77G0274, TWI79G1721, TWI79G1548, TWI09G1507, TWI75G1268,
TWI79G0909, TWI79G1650, TWI75G0139, TWI59G0321, TWI75G1406, TWI31G0305, TWI56G1142, TWI59G1240, TWI53G0660, TWI32G0741, TWI09G0579

Protein (4):
TWI14G1179 TWI14G0334 TWI14G0960 TWI14G0465

Extensin (20):
TWI34G0195, TWI60G1302, TWI34G1924, TWI79G1237, TWI09G0453, TWI36G1739, TWI31G0201, TWI36G1334, TWI32G0480, TWI56G0118, TWI34G1685, TWI32G0627, TWI31G1010, TWI56G1181, TWI31G0548, TWI75G1358, TWI63G1736, TWI23G0803, TWI31G0657, TWI31G0185

MapMan bin: Cell wall organisation > cell wall proteins > hydroxyproline-rich glycoprotein activities
Identifier: 21.4.1
Parent bin: Cell wall organisation > cell wall proteins
Child terms with annotated genes: Cell wall organisation > cell wall proteins > hydroxyproline-rich glycoprotein activities > arabinogalactan-protein activities (61); Cell wall organisation > cell wall proteins > hydroxyproline-rich glycoprotein activities > proline-rich protein activities (4); Cell wall organisation > cell wall proteins > hydroxyproline-rich glycoprotein activities > extensin activities (20)
